MapMan bin: Phytohormone action > jasmonic acid > biosynthesis > oxophytodienoate export protein (JASSY)
Species: Chenopodium quinoa
Database: MapMan bin assignment (MapMan store resource 546)
Identifier: 11.7.1.5
Parent bin: Phytohormone action > jasmonic acid > biosynthesis

Genes assigned to this bin (2):
- aur62014054-ra
- aur62005392-ra
